# Biosynthesis of siderophore group nonribosomal peptides - Rhodococcus ruber
KEGG pathway rrz01053
Organism: Rhodococcus ruber (Prokaryotes > Bacteria > Actinomycetota > Rhodococcus)
Projected from a reference pathway through KEGG orthologs, so not all of it need apply to this organism.
Class: Metabolism > Metabolism of terpenoids and polyketides

Reactions:
* Chorismate <=> Isochorismate (R01717, EC 5.4.4.2). Catalysed by isochorismate synthase: CS378_12290, CS378_20275.
* Isochorismate => (2S,3S)-2,3-Dihydro-2,3-dihydroxybenzoate. Isochorismate + H2O <=> (2S,3S)-2,3-Dihydro-2,3-dihydroxybenzoate + Pyruvate (R03037, EC 3.3.2.1). Catalysed by bifunctional isochorismate lyase / aryl carrier protein: CS378_20260.
* (2S,3S)-2,3-Dihydro-2,3-dihydroxybenzoate => 2,3-Dihydroxybenzoate. (2S,3S)-2,3-Dihydro-2,3-dihydroxybenzoate + NAD+ <=> 2,3-Dihydroxybenzoate + NADH + H+ (R01505, EC 1.3.1.28). Catalysed by 2,3-dihydro-2,3-dihydroxybenzoate dehydrogenase: CS378_20270.
* 2,3-Dihydroxybenzoate => Enterochelin. 6 ATP + 3 2,3-Dihydroxybenzoate + 3 L-Serine <=> Enterochelin + 6 AMP + 6 Diphosphate (R07644, EC 6.3.2.14). Catalysed by bifunctional isochorismate lyase / aryl carrier protein: CS378_20260; enterobactin synthetase component D / holo-[acyl-carrier protein] synthase: CS378_01440; 2,3-dihydroxybenzoate---[aryl-carrier protein] ligase: CS378_20265.
* Isochorismate => Salicylate. Isochorismate <=> Salicylate + Pyruvate (R06602, EC 4.2.99.21). Catalysed by isochorismate pyruvate lyase: CS378_15870.

Compounds on the reference map, across all species:
2,3-Dihydroxybenzoate; Chorismate; Salicylate; Isochorismate; (2S,3S)-2,3-Dihydro-2,3-dihydroxybenzoate; Enterochelin; Vibriobactin; Pyochelin; Yersiniabactin; Mycobactin S; Corynebactin; Myxochelin A; Myxochelin B

Related pathways:
* Phenylalanine, tyrosine and tryptophan biosynthesis
